Peptidoglycan recycling in Marinobacterium lacunae

Class: Cell wall biogenesis. Proteins placed by automatic annotation (unreviewed entries).

Member: anhydro-N-acetylmuramic acid kinase (EC 2.7.1.170). Genes: anmK (ADIMK_0583, A0A081G276)
  1,6-anhydro-N-acetyl-beta-muramate + ATP + H2O = N-acetyl-D-muramate 6-phosphate + ADP + H(+) [RHEA:24952]
Member: UDP-N-acetylmuramate L-alanyl-gamma-D-glutamyl-meso-2,6-diaminoheptanedioate ligase (EC 6.3.2.45). Genes: mpl (ADIMK_0474, A0A081G412)
  UDP-N-acetyl-alpha-D-muramate + L-alanyl-gamma-D-glutamyl-meso-2,6-diaminopimelate + ATP = UDP-N-acetyl-alpha-D-muramoyl-L-alanyl-gamma-D-glutamyl-meso-2,6-diaminopimelate + ADP + phosphate + H(+) [RHEA:29563]
Other members. Genes: nagZ (ADIMK_3679, A0A081FU13)
